siroheme biosynthesis

Organism: Setaria italica
Source: SetariaCyc table of 20230103 (computationally predicted pathway/genome database)

Identifier: PWY-5194
Pathway class: Porphyrin Compound Biosynthesis
Linked pathways: uroporphyrinogen-III -> tetrapyrrole biosynthesis I (from glutamate)
Evidence in the reference record: experimental

Summary (from the reference record of this pathway):
General background: Siroheme is an iron-containing isobacteriochlorin, a modified tetrapyrrole similar in structure to both heme and chlorophyll that was discovered in 1973 [PMID 4583265]. Siroheme is covalently coupled to an iron-sulfur cluster ([FeS]) to form an electronically integrated metallo-cofactor for delivering electrons to substrate. Siroheme biosynthesis starts by the same route as other tetrapyrroles (see tetrapyrrole biosynthesis I (from glutamate)) and branches out on the intermediate uroporphyrinogen-III. Methylation of uroporphyrinogen-III directs it toward siroheme biosynthesis (this pathway), a heme-like prosthetic group that is found in only two but indispensable plant enzymes, sulfite and nitrite reductases [PMID 9006913]. On the other side decarboxylation of uroporphyrinogen-III results in chlorophyllide a biosynthesis I (aerobic, light-dependent) [PMID 14633982] and/or heme biosynthesis II (anaerobic) [PMID 17416636]. About the pathway: For siroheme synthesis, methylation occurs at positions 2 and 7, forming dihydrosirohydrochlorin (also known as precorrin-2) [PMID 8953249] [PMID 9006913]. The enzyme that catalyzes this reaction(s), uroporphyrin III methyltransferase, requires S-adenosyl-L-methionine as a methyl donor, and has been located in the chloroplast which coincides with the localization of other tetrapyrrole biosynthetic enzymes as well as sulfite and nitrite reductase, for which siroheme constitutes a prosthetic group. For instance, through nitrate metabolism many diverse responses at the mRNA level in Arabidopsis thaliana have been demonstrated to occur that involve various enzymes of essential metabolic and signaling pathways [PMID 10948265]. In contrast to the trifunctional counterpart enzyme in bacteria the corresponding steps in plants are catalyzed by single enzymes [PMID 9006913]. The second step of the three step pathway to siroheme, the oxidation of precorrin-2 to sirohydrochlorin is catalyzed by precorrin-2 dehydrogenase, an enzyme that has not yet been characterized in plants. The final step, the chalation of ferrous iron to sirohydrochlorin forming siroheme is catalyzed by sirohydrochlorin ferrochelatase possessing an integral Fe-S center which has been discussed as indication to the close association with the metabolism of sulfur and iron [PMID 15545265].

Steps:
1. S-adenosyl-L-methionine + uroporphyrinogen-III => H+ + S-adenosyl-L-homocysteine + precorrin-1 (EC 2.1.1.107; UROPORIIIMETHYLTRANSA-RXN)
   enzyme: S-adenosyl-L-methionine:uroporphyrinogen-III C-methyltransferase, encoded by Seita.5G236100
2. S-adenosyl-L-methionine + precorrin-1 => S-adenosyl-L-homocysteine + precorrin-2 (EC 2.1.1.107; RXN-8675)
   enzyme: S-adenosyl-L-methionine:precorrin-1 C-methyltransferase, encoded by Seita.5G236100
3. precorrin-2 + NAD+ => 2 H+ + sirohydrochlorin + NADH (EC 1.3.1.76; DIMETHUROPORDEHYDROG-RXN)
   no enzyme is linked to this step in the database
4. sirohydrochlorin + Fe2+ => 2 H+ + siroheme (EC 4.99.1.4; SIROHEME-FERROCHELAT-RXN)
   enzyme: sirohydrochlorin ferrochelatase, encoded by Seita.1G134200

Genes (2): Seita.5G236100, Seita.1G134200
